# Lysine degradation - Kwoniella dendrophila
KEGG pathway kep00310
Organism: Kwoniella dendrophila (Eukaryotes > Fungi > Basidiomycetes > Tremellomycetes)
Projected from a reference pathway through KEGG orthologs, so not all of it need apply to this organism.
Class: Metabolism > Amino acid metabolism

[Lysine degradation, lysine => saccharopine => acetoacetyl-CoA (module M00032, partly present)]
1) L-Lysine => N6-(L-1,3-Dicarboxypropyl)-L-lysine. N6-(L-1,3-Dicarboxypropyl)-L-lysine + NADP+ + H2O <=> L-Lysine + 2-Oxoglutarate + NADPH + H+ (R00716, EC 1.5.1.8). Catalysed by alpha-aminoadipic semialdehyde synthase: L201_004313 (91094983).
2) N6-(L-1,3-Dicarboxypropyl)-L-lysine <=> L-2-Aminoadipate 6-semialdehyde. N6-(L-1,3-Dicarboxypropyl)-L-lysine + NAD+ + H2O <=> L-Glutamate + L-2-Aminoadipate 6-semialdehyde + NADH + H+ (R02313, EC 1.5.1.9). Catalysed by alpha-aminoadipic semialdehyde synthase: L201_004313.
3) L-2-Aminoadipate 6-semialdehyde => L-2-Aminoadipate. L-2-Aminoadipate 6-semialdehyde + NAD+ + H2O <=> L-2-Aminoadipate + NADH + H+ (R03102, EC 1.2.1.31). Catalysed by aldehyde dehydrogenase family 7 member A1: L201_007076 (91097745). Alternatively: L-2-Aminoadipate 6-semialdehyde + NADP+ + H2O <=> L-2-Aminoadipate + NADPH + H+ (R03103, EC 1.2.1.31). Catalysed by aldehyde dehydrogenase family 7 member A1: L201_007076.
4) L-2-Aminoadipate <=> 2-Oxoadipate. Reaction R01939. No gene is listed for this step.
5) 2-Oxoadipate + Enzyme N6-(lipoyl)lysine => [Dihydrolipoyllysine-residue succinyltransferase] S-glutaryldihydrolipoyllysine. 2-Oxoadipate + Enzyme N6-(lipoyl)lysine <=> [Dihydrolipoyllysine-residue succinyltransferase] S-glutaryldihydrolipoyllysine + CO2 (R01940, EC 1.2.4.-). Catalysed by 2-oxoadipate dehydrogenase E1 component: L201_002586 (91093258). Alternatively: 2-Oxoadipate + Thiamin diphosphate <=> 4-Carboxy-1-hydroxybutyryl-ThPP + CO2 (R13166, EC 1.2.4.-). Catalysed by 2-oxoadipate dehydrogenase E1 component: L201_002586. Then: 4-Carboxy-1-hydroxybutyryl-ThPP + Enzyme N6-(lipoyl)lysine <=> [Dihydrolipoyllysine-residue succinyltransferase] S-glutaryldihydrolipoyllysine + Thiamin diphosphate (R13167, EC 1.2.4.-). Catalysed by 2-oxoadipate dehydrogenase E1 component: L201_002586.
6) [Dihydrolipoyllysine-residue succinyltransferase] S-glutaryldihydrolipoyllysine => Glutaryl-CoA. Glutaryl-CoA + Enzyme N6-(dihydrolipoyl)lysine <=> CoA + [Dihydrolipoyllysine-residue succinyltransferase] S-glutaryldihydrolipoyllysine (R02571, EC 2.3.1.61). Catalysed by 2-oxoglutarate dehydrogenase E2 component (dihydrolipoamide succinyltransferase): L201_000167 (91090839).
  Alternative to steps 5-6: 2-Oxoadipate => Glutaryl-CoA. 2-Oxoadipate + CoA + NAD+ <=> Glutaryl-CoA + CO2 + NADH + H+ (R01933, EC 1.2.1.-). Catalysed by dihydrolipoyl dehydrogenase: L201_002128 (91092800); 2-oxoglutarate dehydrogenase E2 component (dihydrolipoamide succinyltransferase): L201_000167; 2-oxoadipate dehydrogenase E1 component: L201_002586.
7) New starting compound: Enzyme N6-(dihydrolipoyl)lysine => Enzyme N6-(lipoyl)lysine. Enzyme N6-(dihydrolipoyl)lysine + NAD+ <=> Enzyme N6-(lipoyl)lysine + NADH + H+ (R07618, EC 1.8.1.4). Catalysed by dihydrolipoyl dehydrogenase: L201_002128.
8) From the product of step 6: Glutaryl-CoA => Crotonoyl-CoA. Glutaryl-CoA + Electron-transferring flavoprotein <=> Crotonoyl-CoA + Reduced electron-transferring flavoprotein + CO2 (R02488, EC 1.3.8.6). Catalysed by glutaryl-CoA dehydrogenase: L201_007736 (91098404).
9) Crotonoyl-CoA => (S)-3-Hydroxybutanoyl-CoA. (S)-3-Hydroxybutanoyl-CoA <=> Crotonoyl-CoA + H2O (R03026, EC 4.2.1.17). Catalysed by enoyl-CoA hydratase: L201_003904 (91094574).
10) (S)-3-Hydroxybutanoyl-CoA <=> Acetoacetyl-CoA. (S)-3-Hydroxybutanoyl-CoA + NAD+ <=> Acetoacetyl-CoA + NADH + H+ (R01975, EC 1.1.1.35). Catalysed by 3-hydroxyacyl-CoA dehydrogenase: L201_002328 (91093000), L201_006687 (91097356).

[Further reactions]
  5-Oxopentanoate <=> Glutarate. 5-Oxopentanoate + NAD+ + H2O <=> Glutarate + NADH + H+ (R02401, EC 1.2.1.20). Catalysed by succinate-semialdehyde dehydrogenase / glutarate-semialdehyde dehydrogenase: L201_001932 (91092604), L201_002112 (91092784).
  Acetoacetyl-CoA => Acetyl-CoA. 2 Acetyl-CoA <=> CoA + Acetoacetyl-CoA (R00238, EC 2.3.1.9). Catalysed by acetyl-CoA C-acetyltransferase: L201_002872 (91093543).
  L-Lysine => N6-(L-1,3-Dicarboxypropyl)-L-lysine. N6-(L-1,3-Dicarboxypropyl)-L-lysine + NAD+ + H2O <=> L-Lysine + 2-Oxoglutarate + NADH + H+ (R00715, EC 1.5.1.7). Catalysed by saccharopine dehydrogenase (NAD+, L-lysine forming): L201_003718 (91094388).
  N6-(L-1,3-Dicarboxypropyl)-L-lysine <=> L-2-Aminoadipate 6-semialdehyde. N6-(L-1,3-Dicarboxypropyl)-L-lysine + NADP+ + H2O <=> L-Glutamate + L-2-Aminoadipate 6-semialdehyde + NADPH + H+ (R02315, EC 1.5.1.10). Catalysed by spermidine synthase / saccharopine dehydrogenase (NADP+, L-glutamate-forming): L201_005400 (91096070).
  L-Pipecolate => (S)-2,3,4,5-Tetrahydropyridine-2-carboxylate. L-Pipecolate + Oxygen <=> (S)-2,3,4,5-Tetrahydropyridine-2-carboxylate + Hydrogen peroxide (R02204, EC 1.5.3.7). Catalysed by sarcosine oxidase / L-pipecolate oxidase: L201_000531 (91091203), L201_002343 (91093015), L201_003761 (91094431), L201_003824 (91094494), L201_003826 (91094496), L201_003848 (91094518), L201_004065 (91094735), L201_004533 (91095203).
  Protein lysine => Protein N6-methyl-L-lysine. Protein lysine + S-Adenosyl-L-methionine <=> Protein N6-methyl-L-lysine + S-Adenosyl-L-homocysteine (R03875, EC 2.1.1.354, 2.1.1.357, 2.1.1.359, 2.1.1.360). Catalysed by [histone H3]-lysine4 N-trimethyltransferase SETD1: L201_003538 (91094208); [histone H3]-lysine79 N-trimethyltransferase: L201_000815 (91091487); [histone H3]-lysine36 N-dimethyltransferase SETMAR: L201_002958 (91093629); [histone H3]-lysine36 N-trimethyltransferase: L201_006878 (91097547).
  Protein N6-methyl-L-lysine => Protein N6,N6-dimethyl-L-lysine. S-Adenosyl-L-methionine + Protein N6-methyl-L-lysine <=> S-Adenosyl-L-homocysteine + Protein N6,N6-dimethyl-L-lysine (R04866, EC 2.1.1.354, 2.1.1.357, 2.1.1.359, 2.1.1.360). Catalysed by [histone H3]-lysine4 N-trimethyltransferase SETD1: L201_003538; [histone H3]-lysine79 N-trimethyltransferase: L201_000815; [histone H3]-lysine36 N-dimethyltransferase SETMAR: L201_002958; [histone H3]-lysine36 N-trimethyltransferase: L201_006878.
  Protein N6,N6-dimethyl-L-lysine => Protein N6,N6,N6-trimethyl-L-lysine. S-Adenosyl-L-methionine + Protein N6,N6-dimethyl-L-lysine <=> S-Adenosyl-L-homocysteine + Protein N6,N6,N6-trimethyl-L-lysine (R04867, EC 2.1.1.354, 2.1.1.359, 2.1.1.360). Catalysed by [histone H3]-lysine4 N-trimethyltransferase SETD1: L201_003538; [histone H3]-lysine79 N-trimethyltransferase: L201_000815; [histone H3]-lysine36 N-trimethyltransferase: L201_006878.
  N6,N6,N6-Trimethyl-L-lysine => (3S)-3-Hydroxy-N6,N6,N6-trimethyl-L-lysine. N6,N6,N6-Trimethyl-L-lysine + 2-Oxoglutarate + Oxygen <=> (3S)-3-Hydroxy-N6,N6,N6-trimethyl-L-lysine + Succinate + CO2 (R03451, EC 1.14.11.8). Catalysed by trimethyllysine dioxygenase: L201_006306 (91096975).
  4-Trimethylammoniobutanal => 4-Trimethylammoniobutanoate. 4-Trimethylammoniobutanal + NAD+ + H2O <=> 4-Trimethylammoniobutanoate + NADH + H+ (R03283, EC 1.2.1.3). Catalysed by aldehyde dehydrogenase (NAD+): L201_003827 (91094497), L201_006349 (91097018), L201_007487 (91098155); aldehyde dehydrogenase family 7 member A1: L201_007076.
